MapMan bin: Multi-process regulation > UPR (Unfolded Protein Response) signalling > S1P/S2P-bZIP17/28 pathway > transcription factor protease (S1P)
Species: Micromonas commoda
Database: MapMan bin assignment (PLAZA 5.0)
Identifier: 27.11.2.1
Parent bin: Multi-process regulation > UPR (Unfolded Protein Response) signalling > S1P/S2P-bZIP17/28 pathway

Genes assigned to this bin (1):
- MCO08G100
